A KEGG organism pathway
Organism: Kinneretia aquatilis (Prokaryotes > Bacteria > Betaproteobacteria > Roseateles)
Genes are placed on KEGG's reference pathway by orthology. The organism may not use every step.

## Reaction sequence 1
Step 1: D-Glucose 1-phosphate => dTDP-glucose. dTTP + D-Glucose 1-phosphate <=> Diphosphate + dTDP-glucose (R02328, EC 2.7.7.24). Catalysed by glucose-1-phosphate thymidylyltransferase: rfbA (K9V56_016070).
Step 2: dTDP-glucose => dTDP-4-oxo-6-deoxy-D-glucose. dTDP-glucose <=> dTDP-4-oxo-6-deoxy-D-glucose + H2O (R06513, EC 4.2.1.46). Catalysed by dTDP-glucose 4,6-dehydratase: rfbB (K9V56_016060).
Step 3: dTDP-4-oxo-6-deoxy-D-glucose <=> dTDP-4-dehydro-beta-L-rhamnose (R06514, EC 5.1.3.13). Catalysed by dTDP-4-dehydrorhamnose 3,5-epimerase: rfbC (K9V56_016075).
Step 4: dTDP-4-dehydro-beta-L-rhamnose => dTDP-L-rhamnose. dTDP-L-rhamnose + NADP+ <=> dTDP-4-dehydro-beta-L-rhamnose + NADPH + H+ (R02777, EC 1.1.1.133). Catalysed by dTDP-4-dehydrorhamnose reductase: rfbD (K9V56_016065).

## Further reactions
* 1D-myo-Inositol 3-phosphate => myo-Inositol. 1D-myo-Inositol 3-phosphate + H2O <=> myo-Inositol + Orthophosphate (R01187, EC 3.1.3.25). Catalysed by myo-inositol-1(or 4)-monophosphatase: K9V56_012605.
* D-Glucose => D-Glucose 6-phosphate. ATP + D-Glucose <=> ADP + D-Glucose 6-phosphate (R00299, EC 2.7.1.2). Catalysed by glucokinase: glk (K9V56_015005), K9V56_015010, glk (K9V56_015900).

## Compounds on the reference map, across all species
D-Glucose; D-Glucose 6-phosphate; D-Glucose 1-phosphate; myo-Inositol; Streptomycin; dTDP-4-dehydro-beta-L-rhamnose; 2,4,6/3,5-Pentahydroxycyclohexanone; dTDP-glucose; Streptidine 6-phosphate; Streptomycin 6-phosphate; 1-Amino-1-deoxy-scyllo-inositol; Dihydrostreptomycin 6-phosphate; 1-Amino-1-deoxy-scyllo-inositol 4-phosphate; 1-Guanidino-1-deoxy-scyllo-inositol 4-phosphate; 1D-1-Guanidino-3-amino-1,3-dideoxy-scyllo-inositol; dTDP-L-rhamnose; dTDP-L-dihydrostreptose; 1D-myo-Inositol 3-phosphate; 1-Guanidino-1-deoxy-scyllo-inositol; 1D-1-Guanidino-1-deoxy-3-dehydro-scyllo-inositol; O-(1->4)-alpha-L-Dihydrostreptosyl-streptidine 6-phosphate; NDP-N-methyl-L-glucosamine; N1-Amidinostreptamine 6-phosphate; dTDP-4-oxo-6-deoxy-D-glucose

This pathway is Streptomycin biosynthesis - Kinneretia aquatilis.
KEGG pathway paqa00521
Class: Metabolism > Biosynthesis of other secondary metabolites

Streptomycin is an aminocyclitol-aminoglycoside antibiotic produced by Streptomyces griseus. Streptomycin consists of aminocyclitol (streptidine), 6-deoxyhexose (streptose), and N-methyl-L-glucosamine moieties, which are formed by independent biosynthetic pathways. All of the moieties are derived from D-glucose. The streptidine moiety is synthesized via myo-inositol, which is then oxidized at C-1 and transaminated to give scyllo-inosamine. After phosphorylation, the compound is transamidinated by arginine. The same procedure is repeated at the C-3 position. The streptose moiety is made from D-glucose via a dTDP-glucose pathway. The exact biosynthetic route for the N-methyl-L-glucosamine moiety is unknown, though the biosynthetic gene cluster have been proposed.

## Modules complete in this genome
* dTDP-L-Rha biosynthesis, Glc-1P => dTDP-L-Rha (M00793)

## Related pathways
* Polyketide sugar unit biosynthesis
